# RNA processing > RNA homeostasis > mRNA deadenylation-dependent decay > mRNA decapping complex > hydrolase component DCP2

Organism: Chenopodium quinoa
Source: MapMan bin assignment (MapMan store resource 546)

Genes assigned to this bin (2):
- aur62018250-ra
- aur62037754-ra

Identifier: 16.4.3.2.2
Parent bin: RNA processing > RNA homeostasis > mRNA deadenylation-dependent decay > mRNA decapping complex
